Rab regulation of trafficking

Organism: Canis familiaris
Source: Reactome R-CFA-9007101

Inferred computationally, by protein orthology, from the curated human pathway; names of forms and residue numbers follow that pathway's proteins.

Parent pathway: Membrane Trafficking
Sub-pathways:
- TBC/RABGAPs
- RAB GEFs exchange GTP for GDP on RABs

Evidence (PubMed): 19603039, 20466531

Genes (sub-pathways included) (84): A0A8I3MRW6, A0A8I3NKE3, ALS2, ALS2CL, ARF6, CCZ1, CHM, CHML, DENND1A, DENND1B, DENND1C, DENND2A, DENND2B, DENND2C, DENND2D, DENND3, DENND4A, DENND4B, DENND4C, GABARAP, GABARAPL2, GAPVD1, GDI1, GDI2, HPS1, HPS4, MADD, MON1A, MON1B, OPTN, RAB10, RAB13, RAB18, RAB1A, RAB27A, RAB33A, RAB33B, RAB35, RAB38, RAB3A, RAB3GAP1, RAB3GAP2, RAB3IL1, RAB4A, RAB5A, RAB5B, RAB5C, RAB7A, RAB7B, RAB8B, RAB9A, RAB9B, RABGEF1, RIN1, RIN2, RIN3, RINL, SYTL1, TBC1D10A, TBC1D10C, TBC1D13, TBC1D15, TBC1D16, TBC1D17, TBC1D2, TBC1D24, TBC1D25, TBC1D7, TRAPPC1, TRAPPC10, TRAPPC11, TRAPPC12, TRAPPC13, TRAPPC2, TRAPPC2L, TRAPPC3, TRAPPC6A, TRAPPC6B, TRAPPC8, TRAPPC9, TSC1, TSC2, ULK1, YWHAE